# Chromatin organisation > chromatin structure > structure modulation > regulatory protein (DEK)

Organism: Chenopodium quinoa
Source: MapMan bin assignment (MapMan store resource 546)

Genes assigned to this bin (3):
- aur62017093-ra
- aur62036408-ra
- aur62036448-ra

Identifier: 12.1.4.1
Parent bin: Chromatin organisation > chromatin structure > structure modulation
